Tetrahydrofolate interconversion in Nesterenkonia sphaerica

Class: One-carbon metabolism. Proteins placed by automatic annotation (unreviewed entries).

Member: glycine hydroxymethyltransferase (EC 2.1.2.1). Genes: glyA (FEF27_06590, A0A5R9AFH5)
  (6R)-5,10-methylene-5,6,7,8-tetrahydrofolate + glycine + H2O = (6S)-5,6,7,8-tetrahydrofolate + L-serine [RHEA:15481]
Member: methylenetetrahydrofolate reductase (NADH) (EC 1.5.1.54); methylenetetrahydrofolate reductase [NAD(P)H] (EC 1.5.1.20). Genes: FEF27_05195 (A0A5R9AGR8)
  (6S)-5-methyl-5,6,7,8-tetrahydrofolate + NAD(+) = (6R)-5,10-methylene-5,6,7,8-tetrahydrofolate + NADH + H(+) [RHEA:19821]
Member: formate--tetrahydrofolate ligase (EC 6.3.4.3). Genes: fhs (FEF27_05200, A0A5R9AES1)
  (6S)-5,6,7,8-tetrahydrofolate + formate + ATP = (6R)-10-formyltetrahydrofolate + ADP + phosphate [RHEA:20221]
Member: methylenetetrahydrofolate dehydrogenase (NADP(+)) (EC 1.5.1.5); methenyltetrahydrofolate cyclohydrolase (EC 3.5.4.9). Genes: folD (FEF27_06595, A0A5R9AFV9)
  (6R)-5,10-methylene-5,6,7,8-tetrahydrofolate + NADP(+) = (6R)-5,10-methenyltetrahydrofolate + NADPH [RHEA:22812]
  (6R)-5,10-methenyltetrahydrofolate + H2O = (6R)-10-formyltetrahydrofolate + H(+) [RHEA:23700]
